# Butanoate metabolism - Phaenicophaeus curvirostris (chestnut-breasted malkoha)
KEGG pathway pcur00650
Organism: Phaenicophaeus curvirostris (chestnut-breasted malkoha) (Eukaryotes > Animals > Birds > other Neoaves)
Derived from the reference map by orthology, which does not show that the pathway is active here.
Only part of this genome's gene assignments is listed here.
Class: Metabolism > Carbohydrate metabolism

GABA (gamma-Aminobutyrate) shunt (module M00027, partly present)
1) L-Glutamate => 4-Aminobutanoate. L-Glutamate <=> 4-Aminobutanoate + CO2 (R00261, EC 4.1.1.15). Catalysed by glutamate decarboxylase: GAD2 (138721901), GAD1 (138722673).
2) 4-Aminobutanoate <=> Succinate semialdehyde. Reaction R01648 or R10178.
3) Succinate semialdehyde => Succinate. Succinate semialdehyde + NAD+ + H2O <=> Succinate + NADH + H+ (R00713, EC 1.2.1.24). Catalysed by succinate-semialdehyde dehydrogenase: ALDH5A1 (138718668).

Further reactions
- (S)-3-Hydroxy-3-methylglutaryl-CoA => Acetoacetate + Acetyl-CoA. (S)-3-Hydroxy-3-methylglutaryl-CoA <=> Acetyl-CoA + Acetoacetate (R01360, EC 4.1.3.4). Catalysed by hydroxymethylglutaryl-CoA lyase: HMGCL (138730219).
- Acetoacetate <=> (R)-3-Hydroxybutanoate. (R)-3-Hydroxybutanoate + NAD+ <=> Acetoacetate + NADH + H+ (R01361, EC 1.1.1.30). Catalysed by 3-hydroxybutyrate dehydrogenase: BDH1 (138724441), 138724950.
- Acetoacetate <=> Acetoacetyl-CoA. Succinyl-CoA + Acetoacetate <=> Succinate + Acetoacetyl-CoA (R00410, EC 2.8.3.5). Catalysed by 3-oxoacid CoA-transferase: OXCT1 (138733153).
- Acetoacetate => Acetoacetyl-CoA. ATP + Acetoacetate + CoA <=> AMP + Diphosphate + Acetoacetyl-CoA (R01357, EC 6.2.1.16). Catalysed by acetoacetyl-CoA synthetase: AACS (138728211).
- Butanoyl-CoA => Crotonoyl-CoA. Butanoyl-CoA + FAD <=> FADH2 + Crotonoyl-CoA (R01175, EC 1.3.8.1). Catalysed by butyryl-CoA dehydrogenase: ACADS (138728251).
- Crotonoyl-CoA <=> (S)-3-Hydroxybutanoyl-CoA. (S)-3-Hydroxybutanoyl-CoA <=> Crotonoyl-CoA + H2O (R03026, EC 4.2.1.17). Catalysed by enoyl-CoA hydratase: ECHS1 (138724020); enoyl-CoA hydratase / 3-hydroxyacyl-CoA dehydrogenase / 3,2-trans-enoyl-CoA isomerase: EHHADH (138724783); enoyl-CoA hydratase / long-chain 3-hydroxyacyl-CoA dehydrogenase: HADHA (138717231).
- (S)-3-Hydroxybutanoyl-CoA <=> Acetoacetyl-CoA. (S)-3-Hydroxybutanoyl-CoA + NAD+ <=> Acetoacetyl-CoA + NADH + H+ (R01975, EC 1.1.1.35). Catalysed by 3-hydroxyacyl-CoA dehydrogenase: HADH (138719939); enoyl-CoA hydratase / 3-hydroxyacyl-CoA dehydrogenase / 3,2-trans-enoyl-CoA isomerase: EHHADH.
- 2-Oxoglutarate => 2-Hydroxyglutarate. 2-Hydroxyglutarate + FAD <=> 2-Oxoglutarate + FADH2 (R03534, EC 1.1.99.2). Catalysed by 2-hydroxyglutarate dehydrogenase: L2HGDH (138720545).
